One subsystem of AGORA2 Actinomyces odontolyticus F0309, a genome-scale metabolic model of Actinomyces odontolyticus F0309, version 2.01: 5 reactions and 8 genes.

1. N-Acetyl-D-galactosaminyl-(N-acetylneuraminyl)-D-galactosyl-D-glucosylceramide Hydrolase
   N-Acetyl-D-galactosaminyl-1,4-beta-N-acetylneuraminyl-2,3-alpha-D- galactosyl-1,4-beta-D-glucosylceramide + H2O <-> N-acetylneuraminate + GA2  (cytosol)
   Genes: HMPREF0970_RS04780 or HMPREF0970_RS03630 or WP_003795669.1

2. (N-Acetylneuraminyl)-D-galactosyl-D-glucosylceramide hydrolase
   beta-D-Galactosyl-1,4-beta-D-glucosylceramide + N-acetylneuraminate <-> alpha-N-acetylneuraminosyl-(2->3)-beta-D-galactosyl-(1->4)-beta-D-glucosylceramide(1-) + H2O  (cytosol)
   Genes: WP_003795669.1 or HMPREF0970_RS04780 or HMPREF0970_RS03630

3. beta-D-Galactosyl-1,4-beta-D-glucosylceramide galactohydrolase
   beta-D-Galactosyl-1,4-beta-D-glucosylceramide + H2O <-> D-Galactose + D-glucosyl-N-acylsphingosine  (cytosol)
   Genes: HMPREF0970_RS10215 or HMPREF0970_RS02985 or HMPREF0970_RS04555 or WP_003794999.1 or WP_039929432.1

4. beta-D-Galactosyl-1,4-beta-D-glucosylceramide galactohydrolase
   beta-D-Galactosyl-1,4-beta-D-glucosylceramide + H2O <-> beta D-Galactose + D-glucosyl-N-acylsphingosine  (cytosol)
   Genes: HMPREF0970_RS04555 or HMPREF0970_RS02985 or HMPREF0970_RS10215 or WP_039929432.1 or WP_003794999.1

5. Sialidase, Cytosol (Neu2)
   N-acetylneuraminosyl-D-galactosyl-N-acetyl-D-galactosaminyl-(N-acetylneuraminosyl)-D-galactosyl-D-glucosylceramide dianion + H2O -> N-acetylneuraminate + ganglioside GM1  (cytosol)
   Genes: HMPREF0970_RS04780 or HMPREF0970_RS03630 or WP_003795669.1

Subsystem: Sphingolipid metabolism